MapMan bin: Protein homeostasis > ubiquitin-proteasome system > ubiquitin-fold protein conjugation > Cullin-based ubiquitylation complexes > CUL3-BTB E3 ubiquitin ligase complexes
Species: Lonicera japonica
Database: MapMan bin assignment (PLAZA 5.0)
Identifier: 19.2.2.8.2
Parent bin: Protein homeostasis > ubiquitin-proteasome system > ubiquitin-fold protein conjugation > Cullin-based ubiquitylation complexes
Child terms with annotated genes: Protein homeostasis > ubiquitin-proteasome system > ubiquitin-fold protein conjugation > Cullin-based ubiquitylation complexes > CUL3-BTB E3 ubiquitin ligase complexes > scaffold component CUL3 (2); Protein homeostasis > ubiquitin-proteasome system > ubiquitin-fold protein conjugation > Cullin-based ubiquitylation complexes > CUL3-BTB E3 ubiquitin ligase complexes > BTB/POZ substrate adaptor activities (32)

Protein homeostasis > ubiquitin-proteasome system > ubiquitin-fold protein conjugation > Cullin-based ubiquitylation complexes > CUL3-BTB E3 ubiquitin ligase complexes > scaffold component CUL3 (2):
Lj7A396G71 Lj6C789T12

Protein homeostasis > ubiquitin-proteasome system > ubiquitin-fold protein conjugation > Cullin-based ubiquitylation complexes > CUL3-BTB E3 ubiquitin ligase complexes > BTB/POZ substrate adaptor activities (32):
Lj1A36T47, Lj1A897T42, Lj1C964G6, Lj2A1187G53, Lj2C1131T10, Lj2C1179G14, Lj3A1001T29, Lj3A1001T30, Lj3A851T69, Lj4A160T60, Lj4A161T35, Lj4A162T73, Lj4A674G53, Lj4C664T4, Lj5A101T104, Lj5A218T92, Lj5A232T95, Lj6A270T15, Lj6C24T5, Lj6C663T23, Lj6C722G15, Lj7A734T65, Lj7A93T41, Lj7C342G5, Lj7C88T2,
Lj8A181T58, Lj8A58T30, Lj8A79G93, Lj8C213G0, Lj9A348T68, Lj9A472T90, Lj9C593G12
